sulfolactate degradation III in Roseitalea porphyridii
Subsystem of Roseitalea-porphyridii (paromita98/RECONSTRUCTION-OF-GENOME-SCALE-METABOLIC-MODEL), a genome-scale metabolic model of Roseitalea porphyridii. It holds 8 reactions and 4 genes.

- 2-Oxoglutarate + L-Aspartate <-> L-Glutamate + Oxaloacetate in the cytosol. L-Aspartate:2-oxoglutarate aminotransferase (EC 2.6.1.1), encoded by NZ_CP036532_1_2778055_2776874 or NZ_CP036532_1_3059299_3058163. KEGG R00355; MetaNetX MNXR96079.
- 2-Oxoglutarate + L-Phenylalanine <-> L-Glutamate + Phenylpyruvate in the cytosol. L-Phenylalanine:2-oxoglutarate aminotransferase (EC 2.6.1.1, 2.6.1.57, 2.6.1.27), encoded by NZ_CP036532_1_2003136_2001997 or NZ_CP036532_1_2778055_2776880 or NZ_CP036532_1_3059299_3058163. MetaNetX MNXR102631.
- 2-Oxoglutarate + L-Tyrosine <-> L-Glutamate + p-hydroxyphenylpyruvate in the cytosol. L-Tyrosine:2-oxoglutarate aminotransferase (EC 2.6.1.1), encoded by NZ_CP036532_1_2003136_2001997 or NZ_CP036532_1_2778055_2776874 or NZ_CP036532_1_3059299_3058163. KEGG R00734; MetaNetX MNXR105000.
- 2-Oxoglutarate + L-Cysteine <-> L-Glutamate + Mercaptopyruvate in the cytosol. L-Cysteine:2-oxoglutarate aminotransferase (EC 2.6.1.1), encoded by NZ_CP036532_1_2778055_2776874 or NZ_CP036532_1_3059299_3058163. KEGG R00895, R00896; MetaNetX MNXR96990.
- 2-Oxoglutarate + L-Cysteate <-> L-Glutamate + 3-Sulfopyruvate in the cytosol. L-Cysteate:2-oxoglutarate aminotransferase (EC 2.6.1.1), encoded by NZ_CP036532_1_2778055_2776874 or NZ_CP036532_1_3059299_3058163. KEGG R02433; MetaNetX MNXR95161.
- 2-Oxoglutarate + 3-Sulfinoalanine <-> L-Glutamate + 3-Sulfinopyruvate in the cytosol. 3-Sulfino-L-alanine:2-oxoglutarate aminotransferase (EC 2.6.1.1), encoded by NZ_CP036532_1_2778055_2776874 or NZ_CP036532_1_3059299_3058163. KEGG R02619; MetaNetX MNXR107620.
- 2-Oxoglutarate + (2S,4R)-2-amino-4-hydroxypentanedioate <-> L-Glutamate + (2R)-2-hydroxy-4-oxopentanedioate in the cytosol. L-erythro-4-Hydroxyglutamate:2-oxoglutarate aminotransferase (EC 2.6.1.1), encoded by NZ_CP036532_1_2778055_2776874 or NZ_CP036532_1_3059299_3058163.
- H2O + L-Cysteate -> Pyruvate + NH3 + Sulfite in the cytosol. L-cysteate bisulfite-lyase (deaminating) (EC 4.4.1.25), no gene assigned. KEGG R07634; MetaNetX MNXR111236.

Genes: NZ_CP036532_1_2778055_2776874, NZ_CP036532_1_3059299_3058163, NZ_CP036532_1_2003136_2001997, NZ_CP036532_1_2778055_2776880